# Burkholderia mallei NCTC 10247

Carbohydrate-active enzymes of this genome, by CAZy family (locus or protein name [GenBank protein]).
Taxonomy ID: 320389
Lineage: cellular organisms; Bacteria; Pseudomonadati; Pseudomonadota; Betaproteobacteria; Burkholderiales; Burkholderiaceae; Burkholderia; pseudomallei group; Burkholderia mallei
Glycoside Hydrolases (GH) in 36 proteins; GlycosylTransferases (GT) in 61 proteins; Carbohydrate Esterases (CE) in 4 proteins; Auxiliary Activitys (AA) in 4 proteins; Carbohydrate-Binding Modules (CBM) in 7 proteins

GH2 (1): BMA10247_2507 [ABO05307.1]
GH3 (4): BMA10247_A0583 [ABO01562.1]; BMA10247_A0582 (fragment) [ABO01987.1]; BMA10247_0698 (probable fragment) [ABO05205.1]; BMA10247_1784 [ABO05867.1]
GH8 (1): BMA10247_A0686 [ABO02081.1]
GH13 (3): BMA10247_0619 [ABO04725.1]; BMA10247_0621 [ABO06288.1]; BMA10247_0615 [ABO07048.1]
GH15 (1): BMA10247_0311 [ABO06928.1]
GH18+CBM5+CBM5 (1): BMA10247_0892 [ABO06256.1]
GH20 (1): BMA10247_2873 [ABO07224.1]
GH23 (3): BMA10247_A0760 [ABO03702.1]; BMA10247_2021 [ABO04638.1]; BMA10247_3364 [ABO06857.1]
GH23+CBM50+CBM50 (1): BMA10247_0559 [ABO04058.2]
GH32 (1): BMA10247_A1985 [ABO03892.1]
GH37 (1): BMA10247_A1543 [ABO03303.1]
GH39 (2): BMA10247_A0102 [ABO02951.1]; BMA10247_0947 [ABO06906.1]
GH68 (1): BMA10247_A1984 [ABO03647.1]
GH73 (1): BMA10247_3346 [ABO05644.1]
GH77 (1): BMA10247_0616 [ABO06259.1]
GH79 (1): BMA10247_0632 [ABO04032.1]
GH87 (1): BMA10247_0434 [ABO05998.1]
GH92 (1): BMA10247_A2204 [ABO02138.1]
GH102 (1): BMA10247_A1906 [ABO03405.1]
GH103 (1): BMA10247_0212 [ABO07303.1]
GH176 (1): BMA10247_A1583 [ABO01857.1]
GHnc (3): BMA10247_2661 [ABO04571.1]; BMA10247_2970 [ABO04708.1]; BMA10247_1190 [ABO05315.1]
GHnc+GH13 (1): BMA10247_0622 [ABO05547.1]
GT1 (2): BMA10247_A1993 [ABO02115.1]; BMA10247_A1421 [ABO03080.1]
GT2 (14): BMA10247_A2239 [ABO01661.1]; BMA10247_A2267 [ABO01806.1]; BMA10247_A1990 [ABO01943.1]; BMA10247_A0691 [ABO02170.1]; BMA10247_A1419 [ABO02429.1]; BMA10247_A2274 [ABO02967.1]; BMA10247_A1468 [ABO03295.1]; BMA10247_1843 [ABO04452.1]; BMA10247_1844 [ABO05169.1]; BMA10247_1153 [ABO05491.1]; BMA10247_0334 [ABO06112.1]; BMA10247_1841 (fragment) [ABO06386.1]; BMA10247_2066 [ABO07002.1]; BMA10247_1400 [ABO07159.1]
GT2+GT2 (1): BMA10247_1842 [ABO07403.1]
GT4 (14): BMA10247_A2262 [ABO03458.1]; BMA10247_A2271 (fragment) [ABO03851.1]; BMA10247_2502 [ABO04299.1]; BMA10247_2498 [ABO04414.1]; BMA10247_0329 [ABO04594.1]; BMA10247_2067 [ABO04598.1]; BMA10247_0390 [ABO04674.1]; BMA10247_2186 [ABO05510.2]; BMA10247_3110 [ABO05860.1]; BMA10247_2516 [ABO05910.1]; BMA10247_2181 [ABO06138.1]; BMA10247_1760 [ABO06282.1]; BMA10247_0332 [ABO06529.1]; BMA10247_1181 [ABO06721.1]
GT4+GT4 (1): BMA10247_A0546 [ABO03668.1]
GT9 (7): BMA10247_A2276 [ABO01588.1]; BMA10247_A2273 [ABO02557.1]; BMA10247_1976 [ABO04093.1]; BMA10247_0333 [ABO04253.1]; BMA10247_0330 [ABO04777.1]; BMA10247_2063 [ABO04808.1]; BMA10247_0032 [ABO04867.1]
GT19 (1): BMA10247_1314 [ABO04928.1]
GT20 (2): BMA10247_1564 [ABO05770.1]; BMA10247_1765 [ABO07219.1]
GT21 (2): BMA10247_1749 [ABO05234.1]; BMA10247_3328 [ABO05906.1]
GT28 (1): BMA10247_3232 [ABO05016.1]
GT30 (1): BMA10247_2061 [ABO07192.1]
GT41 (1): BMA10247_3099 [ABO05933.1]
GT51 (6): BMA10247_A2346 [ABO01962.1]; BMA10247_A2095 [ABO03415.1]; BMA10247_A1750 [ABO03506.1]; BMA10247_2802 [ABO05584.1]; BMA10247_3292 [ABO05875.1]; BMA10247_1268 [ABO06897.1]
GT83 (1): BMA10247_1150 [ABO04745.1]
GT104 (1): BMA10247_1781 [ABO07307.1]
GT107+GT107 (1): BMA10247_2187 (fragment) [ABO04722.1]
GT112 (1): BMA10247_A1664 [ABO03476.1]
GT119 (2): BMA10247_2370 (MrdB) [ABO07298.1]; BMA10247_3231 (FtsW) [ABO05795.1]
GT121 (1): BMA10247_0331 [ABO05552.1]
GTnc (1): BMA10247_3053 [ABO06023.1]
CE4 (1): BMA10247_1279 [ABO04231.1]
CE9 (1): BMA10247_2877 [ABO06126.1]
CE11 (2): BMA10247_3240 [ABO06573.1]; BMA10247_2165 [ABO07106.1]
AA10 (2): BMA10247_A2045 [ABO02187.1]; BMA10247_3076 (fragment) [ABO07336.1]
CBM13+CBM13+AA5 (2): BMA10247_A0596 [ABO03150.1]; BMA10247_0650 (fragment) [ABO05596.1]
CBM48 (1): BMA10247_0620 [ABO06543.1]
CBM48+GH13 (2): BMA10247_0618 [ABO05197.1]; BMA10247_0617 [ABO05936.1]